Organism: Rattus norvegicus (translated from human by orthology)
Modification: phosphorylation
Evidence: text mining, prediction, high-throughput screens or automatic expansion of pathway diagrams; not curated as such by hand; the effect may be indirect

Proteins and sites reported downstream:
- Becn1: Ser293 [Sparser; PMID 29875204]
- NP+001100820: Ser320 [REACH; PMID 28842570, 34990405]

Upstream protein: Tab2
Protein name: TGF-beta-activated kinase 1 and MAP3K7-binding protein 2